Glyoxylate and dicarboxylate metabolism - Arboribacterium acericorticis IAD-21
KEGG pathway aacr00630
Organism: Arboribacterium acericorticis IAD-21
The steps and any description are KEGG's general ones. This genome's genes are matched to them by orthology.
Only part of this genome's gene assignments is listed here.
Class: Metabolism > Carbohydrate metabolism

## Reactions
  Acetate => Acetyl-CoA. ATP + Acetate + CoA <=> AMP + Diphosphate + Acetyl-CoA (R00235, EC 6.2.1.1). Catalysed by acetyl-CoA synthetase: acsA (IAD21_02389).
